Organism: Nakamurella panacisegetis. Proteins placed by automatic annotation (unreviewed entries).

Sub-pathway: dimethylallyl diphosphate from (2E)-4-hydroxy-3-methylbutenyl diphosphate
Step 1 of 1: 4-hydroxy-3-methylbut-2-enyl diphosphate reductase (EC 1.17.7.4). Genes: ispH (SAMN04515671_0462, A0A1H0IDR0)
  isopentenyl diphosphate + 2 oxidized [2Fe-2S]-[ferredoxin] + H2O = (2E)-4-hydroxy-3-methylbut-2-enyl diphosphate + 2 reduced [2Fe-2S]-[ferredoxin] + 2 H(+) [RHEA:24488]
  dimethylallyl diphosphate + 2 oxidized [2Fe-2S]-[ferredoxin] + H2O = (2E)-4-hydroxy-3-methylbut-2-enyl diphosphate + 2 reduced [2Fe-2S]-[ferredoxin] + 2 H(+) [RHEA:24825]

Pathway: dimethylallyl diphosphate biosynthesis (isoprenoid biosynthesis) in Nakamurella panacisegetis.
